L-valine biosynthesis in Chamaesiphon polymorphus CCALA 037

Class: Amino-acid biosynthesis. Proteins placed by automatic annotation (unreviewed entries).

Sub-pathway: L-valine from pyruvate
Step 1 of 4: acetolactate synthase (EC 2.2.1.6). Genes: C7B77_15035 (A0A2T1GDC1)
  2 pyruvate + H(+) = (2S)-2-acetolactate + CO2 [RHEA:25249]
Step 2 of 4: ketol-acid reductoisomerase (NADP(+)) (EC 1.1.1.86); ketol-acid reductoisomerase [NAD(P)(+)] (EC 1.1.1.383). Genes: ilvC (C7B77_21495, A0A2T1G2T0)
  (2R)-2,3-dihydroxy-3-methylbutanoate + NADP(+) = (2S)-2-acetolactate + NADPH + H(+) [RHEA:22068]
  (2R,3R)-2,3-dihydroxy-3-methylpentanoate + NADP(+) = (S)-2-ethyl-2-hydroxy-3-oxobutanoate + NADPH + H(+) [RHEA:13493]
Step 3 of 4: dihydroxy-acid dehydratase (EC 4.2.1.9). Genes: ilvD (C7B77_18860, A0A2T1GAD6), ilvD (C7B77_16870, A0A2T1GBY4)
  (2R)-2,3-dihydroxy-3-methylbutanoate = 3-methyl-2-oxobutanoate + H2O [RHEA:24809]
  (2R,3R)-2,3-dihydroxy-3-methylpentanoate = (S)-3-methyl-2-oxopentanoate + H2O [RHEA:27694]
Step 4 of 4: branched-chain-amino-acid transaminase (EC 2.6.1.42). Genes: ilvE (C7B77_20455, A0A2T1G5R8)
  L-leucine + 2-oxoglutarate = 4-methyl-2-oxopentanoate + L-glutamate [RHEA:18321]
  L-valine + 2-oxoglutarate = 3-methyl-2-oxobutanoate + L-glutamate [RHEA:24813]
  L-isoleucine + 2-oxoglutarate = (S)-3-methyl-2-oxopentanoate + L-glutamate [RHEA:24801]
